Coenzyme A biosynthesis in Woeseia oceani

Class: Cofactor biosynthesis. Proteins placed by automatic annotation (unreviewed entries).

Sub-pathway: CoA from (R)-pantothenate
Step 1 of 5: pantothenate kinase (EC 2.7.1.33). Genes: coaX (BA177_03710, A0A193LD43)
  (R)-pantothenate + ATP = (R)-4'-phosphopantothenate + ADP + H(+) [RHEA:16373]
Step 3 of 5: phosphopantothenoylcysteine decarboxylase (EC 4.1.1.36); phosphopantothenate--cysteine ligase (CTP) (EC 6.3.2.5). Genes: coaBC (BA177_00760, A0A193LBU6)
  N-[(R)-4-phosphopantothenoyl]-L-cysteine + H(+) = (R)-4'-phosphopantetheine + CO2 [RHEA:16793]
  (R)-4'-phosphopantothenate + L-cysteine + CTP = N-[(R)-4-phosphopantothenoyl]-L-cysteine + CMP + diphosphate + H(+) [RHEA:19397]
Step 4 of 5: pantetheine-phosphate adenylyltransferase (EC 2.7.7.3). Genes: coaD (BA177_00730, A0A193LBQ6)
  (R)-4'-phosphopantetheine + ATP + H(+) = 3'-dephospho-CoA + diphosphate [RHEA:19801]
Step 5 of 5: dephospho-CoA kinase (EC 2.7.1.24). Genes: coaE (BA177_14095, A0A193LIF4)
  3'-dephospho-CoA + ATP = ADP + CoA + H(+) [RHEA:18245]
